Organism: Pradoshia eiseniae. Proteins placed by automatic annotation (unreviewed entries).

Member: coproporphyrinogen III oxidase (coproporphyrin-forming) (EC 1.3.3.15). Genes: CYL18_09535 (A0A2S7N0E8)
  coproporphyrinogen III + 3 O2 = coproporphyrin III + 3 H2O2 [RHEA:43436]
Member: coproporphyrin ferrochelatase (EC 4.99.1.9). Genes: hemH (CYL18_09540, A0A2S7N0K7)
  Fe-coproporphyrin III + 2 H(+) = coproporphyrin III + Fe(2+) [RHEA:49572]

Pathway: protoheme biosynthesis (porphyrin-containing compound metabolism) in Pradoshia eiseniae.
